Organism: Rattus norvegicus (translated from human by orthology)

Regulation collected from pathway and interaction resources:
Il21 (Interleukin-21) activates [this gene product] [CellCall, CellTalkDB, Fantom5, Guide2Pharma, HINT, HPMR, HPRD, KEGG, Ramilowski2015, SIGNOR, STRING, SignaLink3, UniProt, Wang, connectomeDB2020, iTALK; PMID 1141862311418620, 11418623, 22235133, 37339051, 16424177, 18988627, 21071413, 23331499]
A0A8I6AM23 acts on [this gene product] [HINT, HPRD, InnateDB, PhosphoPoint; PMID 11016959, 11418623]
A6IGU9 acts on [this gene product] [CellCall, CellTalkDB, Fantom5, STRING, iTALK; PMID 15546387]
Il4 (Interleukin-4) acts on [this gene product] [CellCall, Cellinker; PMID 21058223]
Signalling regulators without a cited paper, each inhibits [this gene product]: A0A8I6A963, A6H9E6, A6HL40, A6K4I9, Cbl, Cblb, Cblc, Ptpn6, Socs2 [Wang]
A0A0G2JSI8 regulates transcription of [this gene product] [HTRIdb; PMID 20610535]
Jun (Transcription factor Jun) induces transcription of [this gene product] [NTNU.Curated; PMID 19617351]
Sp1 (Transcription factor Sp1) induces transcription of [this gene product] [ENCODE-distal, ExTRI, HTRI, HTRIdb, NTNU.Curated, DoRothEA confidence D; PMID 16260592]
Binding partners, no direction known: Il2rg [HINT, Wang; PMID 37339051]

Target: A0A8I5ZRF2
Identifier: A0A8I5ZRF2